# Vesicle trafficking > post-Golgi trafficking > vesicle tethering > RAB-GTPase activities > F-class RAB GTPase

Organism: Aegilops tauschii
Source: MapMan bin assignment (PLAZA 5.0)

Genes assigned to this bin (3):
- AET7Gv21071900
- AET4Gv20029200
- AET5Gv20045400

Identifier: 22.3.4.1.6
Parent bin: Vesicle trafficking > post-Golgi trafficking > vesicle tethering > RAB-GTPase activities
